A KEGG organism pathway
Organism: Tenebrio molitor (yellow mealworm) (Eukaryotes > Animals > Insects > Coleoptera)
Derived from the reference map by orthology, which does not show that the pathway is active here.
Only part of this genome's gene assignments is listed here.

Reaction sequence 1:
1. Propanoyl-CoA <=> Propenoyl-CoA. Electron-transferring flavoprotein + Propanoyl-CoA <=> Reduced electron-transferring flavoprotein + Propenoyl-CoA (R04432, EC 1.3.8.1). Catalysed by butyryl-CoA dehydrogenase: Arc42 (138127668), 138138379. Alternatively: Propanoyl-CoA + Oxygen <=> Propenoyl-CoA + Hydrogen peroxide (R12356, EC 1.3.3.6). Catalysed by acyl-CoA oxidase: 138126181.
2. Propenoyl-CoA <=> 3-Hydroxypropionyl-CoA. 3-Hydroxypropionyl-CoA <=> Propenoyl-CoA + H2O (R03045, EC 4.2.1.17). Catalysed by enoyl-CoA hydratase: Echs1 (138138006); enoyl-CoA hydratase / long-chain 3-hydroxyacyl-CoA dehydrogenase: Mtpalpha (138130558).
3. 3-Hydroxypropionyl-CoA => 3-Hydroxypropanoate. 3-Hydroxypropanoate + CoA <=> 3-Hydroxypropionyl-CoA + H2O (R03158, EC 3.1.2.4). Catalysed by 3-hydroxyisobutyryl-CoA hydrolase: Hibch (138137193).
4. 3-Hydroxypropanoate <=> 3-Oxopropanoate. 3-Hydroxypropanoate + NAD+ <=> 3-Oxopropanoate + NADH + H+ (R01608, EC 1.1.1.59). Catalysed by 3-hydroxyisobutyrate/3-hydroxypropionate dehydrogenase: 138123632.
5. 3-Oxopropanoate => Acetyl-CoA. 3-Oxopropanoate + CoA + NAD+ <=> Acetyl-CoA + CO2 + NADH + H+ (R00705, EC 1.2.1.18, 1.2.1.27). Catalysed by malonate-semialdehyde dehydrogenase (acetylating) / methylmalonate-semialdehyde dehydrogenase: 138134228. Alternatively: 3-Oxopropanoate + CoA + NADP+ <=> Acetyl-CoA + CO2 + NADPH + H+ (R00706, EC 1.2.1.18). Catalysed by malonate-semialdehyde dehydrogenase (acetylating) / methylmalonate-semialdehyde dehydrogenase: 138134228.

Further reactions:
  Propanoyl-CoA => (S)-Methylmalonyl-CoA. ATP + Propanoyl-CoA + HCO3- <=> ADP + Orthophosphate + (S)-Methylmalonyl-CoA (R01859, EC 6.4.1.3). Catalysed by propionyl-CoA carboxylase alpha subunit: 138130506; propionyl-CoA carboxylase beta subunit: 138131587.
  Propanoyl-CoA <=> Propionyladenylate. Propionyladenylate + CoA <=> AMP + Propanoyl-CoA (R00926, EC 6.2.1.1, 6.2.1.17). Catalysed by acetyl-CoA synthetase: AcCoAS (138123123); propionyl-CoA synthetase: 138140465.
  Propionyladenylate <=> Propanoate. ATP + Propanoate <=> Diphosphate + Propionyladenylate (R01354, EC 6.2.1.1, 6.2.1.17). Catalysed by acetyl-CoA synthetase: AcCoAS; propionyl-CoA synthetase: 138140465.
  Thiamin diphosphate + 2-Oxobutanoate => 2-(alpha-Hydroxypropyl)thiamine diphosphate. 2-Oxobutanoate + Thiamin diphosphate <=> 2-(alpha-Hydroxypropyl)thiamine diphosphate + CO2 (R10996, EC 1.2.4.4). Catalysed by 2-oxoisovalerate dehydrogenase E1 component subunit alpha: BckdhA (138136597); 2-oxoisovalerate dehydrogenase E1 component subunit beta: BckdhB (138136112).
  2-(alpha-Hydroxypropyl)thiamine diphosphate + Enzyme N6-(lipoyl)lysine <=> Enzyme N6-(S-propyldihydrolipoyl)lysine + Thiamin diphosphate (R10997, EC 1.2.4.4). Catalysed by 2-oxoisovalerate dehydrogenase E1 component subunit alpha: BckdhA; 2-oxoisovalerate dehydrogenase E1 component subunit beta: BckdhB.
  Enzyme N6-(S-propyldihydrolipoyl)lysine => Enzyme N6-(dihydrolipoyl)lysine + Propanoyl-CoA. Propanoyl-CoA + Enzyme N6-(dihydrolipoyl)lysine <=> CoA + Enzyme N6-(S-propyldihydrolipoyl)lysine (R10998, EC 2.3.1.168). Catalysed by 2-oxoisovalerate dehydrogenase E2 component (dihydrolipoyl transacylase): Dbct (138140287).
  Enzyme N6-(dihydrolipoyl)lysine => Enzyme N6-(lipoyl)lysine. Enzyme N6-(dihydrolipoyl)lysine + NAD+ <=> Enzyme N6-(lipoyl)lysine + NADH + H+ (R07618, EC 1.8.1.4). Catalysed by dihydrolipoyl dehydrogenase: 138125443.
  beta-Alanine <=> 3-Oxopropanoate. beta-Alanine + 2-Oxoglutarate <=> 3-Oxopropanoate + L-Glutamate (R00908, EC 2.6.1.19). Catalysed by 4-aminobutyrate aminotransferase / (S)-3-amino-2-methylpropionate transaminase: 138125983, 138126051.
  Acetyl-CoA => Malonyl-CoA. ATP + Acetyl-CoA + HCO3- <=> ADP + Orthophosphate + Malonyl-CoA (R00742, EC 6.4.1.2). Catalysed by acetyl-CoA carboxylase / biotin carboxylase 1: ACC (138129342).
  (S)-Methylmalonyl-CoA => Propanoyl-CoA. (S)-Methylmalonyl-CoA <=> Propanoyl-CoA + CO2 (R00923, EC 4.1.1.-). Catalysed by ethylmalonyl-CoA/methylmalonyl-CoA decarboxylase: 138139679.
  (S)-Methylmalonate semialdehyde => Propanoyl-CoA. (S)-Methylmalonate semialdehyde + CoA + NAD+ <=> Propanoyl-CoA + CO2 + NADH + H+ (R00935, EC 1.2.1.27). Catalysed by malonate-semialdehyde dehydrogenase (acetylating) / methylmalonate-semialdehyde dehydrogenase: 138134228.
  Succinate <=> Succinyl-CoA. GTP + Succinate + CoA <=> GDP + Orthophosphate + Succinyl-CoA (R00432, EC 6.2.1.4). Catalysed by succinyl-CoA synthetase alpha subunit: 138122792, Scsalpha1 (138139865); succinyl-CoA synthetase beta subunit: ScsbetaA (138130144), ScsbetaG (138139975).
  2-Hydroxybutanoic acid <=> 2-Oxobutanoate. 2-Hydroxybutanoic acid + NAD+ <=> 2-Oxobutanoate + NADH + H+ (R01000, EC 1.1.1.27). Catalysed by L-lactate dehydrogenase: Ldh (138138300).

This pathway is Propanoate metabolism - Tenebrio molitor (yellow mealworm).
KEGG pathway tmol00640
Class: Metabolism > Carbohydrate metabolism

Modules complete in this genome:
  Malonate semialdehyde pathway, propanoyl-CoA => acetyl-CoA (M00013)
